Organism: Papaver somniferum. Proteins placed by automatic annotation (unreviewed entries).

Member: peptidylprolyl isomerase (EC 5.2.1.8). Genes: C5167_037428 (A0A4Y7IAP7)
  [protein]-peptidylproline (omega=180) = [protein]-peptidylproline (omega=0) [RHEA:16237]
Other members. Genes: A0A126WWQ8, A0A126WYY9, C5167_037152 (A0A4Y7I5L2), C5167_036385 (A0A4Y7I5S4), C5167_036594 (A0A4Y7I738), C5167_036596 (A0A4Y7I8B0), C5167_036816 (A0A4Y7I8Q4), C5167_037534 (A0A4Y7I966), C5167_038452 (A0A4Y7I987), C5167_037068 (A0A4Y7I9F0), C5167_038536 (A0A4Y7I9I3), C5167_037461 (A0A4Y7I9L3), C5167_038659 (A0A4Y7I9W2), C5167_037496 (A0A4Y7I9Z2), C5167_037360 (A0A4Y7IAH1), C5167_037446 (A0A4Y7IAQ0), C5167_010448 (A0A4Y7IC38), C5167_039886 (A0A4Y7IDF5), C5167_038895 (A0A4Y7IDX4), C5167_038845 (A0A4Y7IEH5), C5167_039463 (A0A4Y7IEN3), C5167_039064 (A0A4Y7IF30), C5167_040825 (A0A4Y7IG75), C5167_017030 (A0A4Y7II86), C5167_040826 (A0A4Y7IIG7), C5167_016879 (A0A4Y7IK20), C5167_041023 (A0A4Y7IKS6), C5167_017801 (A0A4Y7IKY9), C5167_017827 (A0A4Y7IL06), C5167_018053 (A0A4Y7IL64), C5167_017419 (A0A4Y7IMN4), C5167_017448 (A0A4Y7IMT3), C5167_018056 (A0A4Y7INE3), C5167_018020 (A0A4Y7IP52), C5167_018062 (A0A4Y7IPI9), C5167_018309 (A0A4Y7IQY0), C5167_018310 (A0A4Y7IQY9), C5167_019550 (A0A4Y7IR07), C5167_018617 (A0A4Y7IR62), C5167_018947 (A0A4Y7IRT9), C5167_018841 (A0A4Y7ISE4), C5167_020124 (A0A4Y7ISM7), C5167_019250 (A0A4Y7ISP4), C5167_020406 (A0A4Y7ISX8), C5167_020460 (A0A4Y7IT31), C5167_019317 (A0A4Y7IT46), C5167_019453 (A0A4Y7ITB7), C5167_020402 (A0A4Y7ITG9), C5167_020893 (A0A4Y7IUV8), C5167_021050 (A0A4Y7IVA3), C5167_020224 (A0A4Y7IVJ6), C5167_020356 (A0A4Y7IVX5), C5167_020125 (A0A4Y7IW14), C5167_020610 (A0A4Y7IWL7), C5167_021252 (A0A4Y7IXE7), C5167_021279 (A0A4Y7IXH6), C5167_012482 (A0A4Y7IXK5), C5167_020849 (A0A4Y7IYB8), C5167_021287 (A0A4Y7IYI8), C5167_021274 (A0A4Y7IZB5), C5167_021262 (A0A4Y7IZC4), C5167_021280 (A0A4Y7IZE3), C5167_012232 (A0A4Y7J007), C5167_012217 (A0A4Y7J008), C5167_012256 (A0A4Y7J029), C5167_012374 (A0A4Y7J0G0), C5167_013545 (A0A4Y7J0N1), C5167_012278 (A0A4Y7J0X7), C5167_013020 (A0A4Y7J142), C5167_013393 (A0A4Y7J164), C5167_013081 (A0A4Y7J1A1), C5167_013197 (A0A4Y7J1L8), C5167_012838 (A0A4Y7J1Q2), C5167_014017 (A0A4Y7J1Y9), C5167_014248 (A0A4Y7J2L8), C5167_014303 (A0A4Y7J2T5), C5167_014442 (A0A4Y7J380), C5167_013517 (A0A4Y7J3L1), C5167_013911 (A0A4Y7J4S5), C5167_013983 (A0A4Y7J4Z7), C5167_014396 (A0A4Y7J503), C5167_013768 (A0A4Y7J5B8), C5167_014009 (A0A4Y7J5X5), C5167_014461 (A0A4Y7J6C7), C5167_014660 (A0A4Y7J6Y5), C5167_014740 (A0A4Y7J7I3), C5167_014465 (A0A4Y7J7J3), C5167_015365 (A0A4Y7J7R7), C5167_004533 (A0A4Y7J7X7), C5167_004319 (A0A4Y7J879), C5167_015694 (A0A4Y7J9V7), C5167_005447 (A0A4Y7JBG2), C5167_004646 (A0A4Y7JBQ9), C5167_006587 (A0A4Y7JDQ2), C5167_005207 (A0A4Y7JDT8), C5167_006790 (A0A4Y7JF95), C5167_006167 (A0A4Y7JFP8), C5167_022118 (A0A4Y7JGT3), C5167_007100 (A0A4Y7JJ66), C5167_022004 (A0A4Y7JJW8), C5167_022240 (A0A4Y7JKE6), C5167_022393 (A0A4Y7JKY5), C5167_023581 (A0A4Y7JL91), C5167_023613 (A0A4Y7JL93), C5167_023628 (A0A4Y7JMA1), C5167_023551 (A0A4Y7JML8), C5167_023110 (A0A4Y7JNG8), C5167_024245 (A0A4Y7JP27), C5167_024850 (A0A4Y7JPR3), C5167_025448 (A0A4Y7JRI0), C5167_024525 (A0A4Y7JS50), C5167_024513 (A0A4Y7JSN8), C5167_025493 (A0A4Y7JT71), C5167_025811 (A0A4Y7JTL4), C5167_024930 (A0A4Y7JTS1), C5167_025365 (A0A4Y7JUA0), C5167_025405 (A0A4Y7JUC3), C5167_025426 (A0A4Y7JUE2), C5167_025200 (A0A4Y7JUL4), C5167_025830 (A0A4Y7JVT3), C5167_025828 (A0A4Y7JWI0), C5167_025850 (A0A4Y7JWJ4), C5167_008248 (A0A4Y7JWY5), C5167_008084 (A0A4Y7JXE3), C5167_008198 (A0A4Y7JXL1), C5167_008316 (A0A4Y7JXW6), C5167_008548 (A0A4Y7JXZ4), C5167_009693 (A0A4Y7JY39), C5167_009971 (A0A4Y7JYW5), C5167_009592 (A0A4Y7JYZ4), C5167_009149 (A0A4Y7K0J1), C5167_010623 (A0A4Y7K0T0), C5167_009750 (A0A4Y7K167), C5167_009528 (A0A4Y7K1L3), C5167_010039 (A0A4Y7K265), C5167_010071 (A0A4Y7K284), C5167_010116 (A0A4Y7K379), C5167_010758 (A0A4Y7K3Z6), C5167_011056 (A0A4Y7K4U9), C5167_011218 (A0A4Y7K5A6), C5167_011229 (A0A4Y7K5P4), C5167_032034 (A0A4Y7K822), C5167_032749 (A0A4Y7K9R9), C5167_032230 (A0A4Y7KAB7), C5167_033043 (A0A4Y7KAI4), C5167_032764 (A0A4Y7KBB6), C5167_033185 (A0A4Y7KD20), C5167_034541 (A0A4Y7KDA0), C5167_034007 (A0A4Y7KDC8), C5167_033205 (A0A4Y7KDH7), C5167_033590 (A0A4Y7KEK9), C5167_034763 (A0A4Y7KF70), C5167_034536 (A0A4Y7KH24), C5167_048097 (A0A4Y7KIC0), C5167_048080 (A0A4Y7KJP2), C5167_048205 (A0A4Y7KLG7), C5167_049687 (A0A4Y7KLH5), C5167_048989 (A0A4Y7KM92), C5167_049530 (A0A4Y7KMG8), C5167_049922 (A0A4Y7KNL7), C5167_049291 (A0A4Y7KNR2), C5167_049311 (A0A4Y7KPF9), C5167_050478 (A0A4Y7KQ61), C5167_051061 (A0A4Y7KQE6), C5167_000819 (A0A4Y7KQY0), C5167_000692 (A0A4Y7KRF5), C5167_050111 (A0A4Y7KRM9), C5167_050026 (A0A4Y7KRN0), C5167_050145 (A0A4Y7KS00), C5167_051179 (A0A4Y7KSA5), C5167_000693 (A0A4Y7KSU3), C5167_050612 (A0A4Y7KTD3), C5167_000402 (A0A4Y7KU52), C5167_051060 (A0A4Y7KUL2), C5167_001607 (A0A4Y7KVD5), C5167_001708 (A0A4Y7KW23), C5167_000713 (A0A4Y7KW63), C5167_000969 (A0A4Y7KX55), C5167_002137 (A0A4Y7KX86), C5167_002136 (A0A4Y7KYG1), C5167_001400 (A0A4Y7KYK8), C5167_002311 (A0A4Y7KZ78), C5167_002031 (A0A4Y7KZN4), C5167_002041 (A0A4Y7L0J8), C5167_002171 (A0A4Y7L0M2), C5167_002291 (A0A4Y7L0Y8), C5167_003405 (A0A4Y7L0Z9), C5167_002588 (A0A4Y7L1H3), C5167_003253 (A0A4Y7L1J0), C5167_002473 (A0A4Y7L226), C5167_003884 (A0A4Y7L251), C5167_003880 (A0A4Y7L2Q4), C5167_002986 (A0A4Y7L2U1), C5167_003293 (A0A4Y7L367), C5167_042579 (A0A4Y7L374), C5167_002950 (A0A4Y7L3C2), C5167_003011 (A0A4Y7L3G7), C5167_003402 (A0A4Y7L3H5), C5167_042303 (A0A4Y7L451), C5167_003418 (A0A4Y7L4B4), C5167_003809 (A0A4Y7L5Y2), C5167_043403 (A0A4Y7L7B9), C5167_043637 (A0A4Y7L7Y6), C5167_043114 (A0A4Y7L872), C5167_043121 (A0A4Y7L8G9), C5167_043223 (A0A4Y7L8J1), C5167_044023 (A0A4Y7L8Z3), C5167_045480 (A0A4Y7LB32), C5167_045392 (A0A4Y7LC74), C5167_045959 (A0A4Y7LCG8), C5167_045154 (A0A4Y7LCV1), C5167_046209 (A0A4Y7LD62), C5167_046022 (A0A4Y7LDD5), C5167_046321 (A0A4Y7LDF7), C5167_045352 (A0A4Y7LEC2), C5167_045484 (A0A4Y7LEI1), C5167_045393 (A0A4Y7LEK4), C5167_046740 (A0A4Y7LEN6), C5167_045799 (A0A4Y7LEQ9), C5167_046038 (A0A4Y7LF41), C5167_003186 (A0A4Y7LFK1), C5167_047210 (A0A4Y7LFZ3), C5167_046512 (A0A4Y7LGP8), C5167_047212 (A0A4Y7LGQ8), C5167_046954 (A0A4Y7LGS9), C5167_046725 (A0A4Y7LH23), C5167_046366 (A0A4Y7LH95), C5167_047521 (A0A4Y7LHL4), C5167_047213 (A0A4Y7LI72), C5167_047475 (A0A4Y7LI85), C5167_046733 (A0A4Y7LIC9), C5167_046951 (A0A4Y7LJ70), C5167_047550 (A0A4Y7LJI1), C5167_047548 (A0A4Y7LKS9)

Pathway: protein ubiquitination (protein modification) in Papaver somniferum.
